Isoprenoid biosynthesis in Alkalicella caledoniensis LB2

Genome GCF_014467015.1 (Clostridia); 11 of 18 orthologous groups present.

- GpsA, Glycerol-3-phosphate dehydrogenase (COG0240; EC 1.1.1.94): HYG86_RS01455 (WP_213167197.1, 342 aa)
- DAK1, Dihydroxyacetone kinase (COG2376; EC 2.7.1.29;EC 2.7.1.121): HYG86_RS11065 (WP_213165628.1, 208 aa), HYG86_RS11070 (WP_213165629.1, 333 aa)
- Idi, Isopentenyldiphosphate isomerase (COG1443; EC 5.3.3.2): HYG86_RS14020 (WP_213166207.1, 325 aa)
- LldD, Isopentenyl-diphosphate delta-isomerase (COG1304; EC 5.3.3.2): HYG86_RS01505 (WP_213167206.1, 343 aa), HYG86_RS06335 (WP_213168086.1, 336 aa)
- Dxr, 1-deoxy-D-xylulose 5-phosphate reductoisomerase (COG0743; EC 1.1.1.267): HYG86_RS17550 (WP_213166847.1, 384 aa)
- IspA, Geranylgeranyl pyrophosphate synthase (COG0142; EC 2.5.1.10): HYG86_RS15955 (WP_213166555.1, 296 aa), HYG86_RS16515 (WP_213166654.1, 325 aa)
- IspD, 2-C-methyl-D-erythritol 4-phosphate cytidylyltransferase (COG1211; EC 2.7.7.60): HYG86_RS08450 (WP_213168822.1, 236 aa)
- IspE, 4-diphosphocytidyl-2-C-methyl-D-erythritol 2-phosphate synthase (COG1947; EC 2.7.1.148): HYG86_RS08885 (WP_246451934.1, 288 aa)
- IspF, 2-C-methyl-D-erythritol 2,4-cyclodiphosphate synthase (COG0245; EC 4.6.1.12): HYG86_RS08445 (WP_213169178.1, 157 aa)
- IspG, 4-hydroxy-3-methylbut-2-enyl diphosphate synthase IspG/GcpE (COG0821; EC 1.17.7.1;EC 1.17.7.3): HYG86_RS17560 (WP_213166849.1, 358 aa)
- IspH, 4-Hydroxy-3-methylbut-2-enyl diphosphate reductase IspH (COG0761; EC 1.17.7.4): HYG86_RS01510 (WP_213167207.1, 582 aa)
Not found in this genome: GlpA (COG0578), GldA (COG0371), PksG (COG3425), HMG1 (COG1257), ERG12 (COG1577), ERG8 (COG3890), MVD1 (COG3407)
